Pyridoxal 5'-phosphate biosynthesis in Nocardiopsis mwathae

Class: Cofactor biosynthesis. Proteins placed by automatic annotation (unreviewed entries).

Member: pyridoxal 5'-phosphate synthase (glutamine hydrolyzing) (EC 4.3.3.6). Genes: pdxS (HNR23_001099, A0A7W9YF54)
  aldehydo-D-ribose 5-phosphate + D-glyceraldehyde 3-phosphate + L-glutamine = pyridoxal 5'-phosphate + L-glutamate + phosphate + 3 H2O + H(+) [RHEA:31507]
Member: pyridoxal 5'-phosphate synthase (glutamine hydrolyzing) (EC 4.3.3.6); glutaminase (EC 3.5.1.2). Genes: pdxT (HNR23_001100, A0A7W9YF60)
  aldehydo-D-ribose 5-phosphate + D-glyceraldehyde 3-phosphate + L-glutamine = pyridoxal 5'-phosphate + L-glutamate + phosphate + 3 H2O + H(+) [RHEA:31507]
  L-glutamine + H2O = L-glutamate + NH4(+) [RHEA:15889]
